Transport, Inner Membrane in Caldimonas manganoxidans ATCC BAA 369
Subsystem of EMBL GEMs Caldimonas manganoxidans ATCC BAA 369, a genome-scale metabolic model of Caldimonas manganoxidans ATCC BAA 369. It holds 134 reactions and 73 genes.
The model file names no subsystems; reactions are grouped by the subsystem or pathway that their identifiers have in BiGG, VMH, KEGG or MetaCyc, so a group may be only a fragment of its pathway.

- 1,2-Diacyl-sn-glycerol (dihexadec-9-enoyl, n-C16:1) [periplasm] -> 1,2-Diacyl-sn-glycerol (dihexadec-9-enoyl, n-C16:1) [cytosol]. 1,2 diacylglycerol transport via flipping (periplasm to cytoplasm, n-C16:1), no gene assigned.
- ATP [cytosol] + H2O [cytosol] + 1,4-alpha-D-glucan [periplasm] -> 1,4-alpha-D-glucan [cytosol] + ADP [cytosol] + H+ [cytosol] + Phosphate [cytosol]. 1,4-alpha-D-glucan transport via ABC system (periplasm), encoded by WP_019559434.1 and WP_019559435.1 and WP_019559436.1 and WP_019559437.1.
- 2-dodecanoyl-sn-glycerol 3-phosphate [periplasm] -> 2-dodecanoyl-sn-glycerol 3-phosphate [cytosol]. 2-Acyl-sn-glycero-3-phosphatidate (n-C12:0) transporter via facilitated diffusion (periplasm), encoded by WP_019561647.1.
- 2-tetradecanoyl-sn-glycerol 3-phosphate [periplasm] -> 2-tetradecanoyl-sn-glycerol 3-phosphate [cytosol]. 2-Acyl-sn-glycero-3-phosphatidate (n-C14:0) transporter via facilitated diffusion (periplasm), encoded by WP_019561647.1.
- 2-tetradec-7-enoyl-sn-glycerol 3-phosphate [periplasm] -> 2-tetradec-7-enoyl-sn-glycerol 3-phosphate [cytosol]. 2-Acyl-sn-glycero-3-phosphatidate (n-C14:1) transporter via facilitated diffusion (periplasm), encoded by WP_019561647.1.
- 2-hexadecanoyl-sn-glycerol 3-phosphate [periplasm] -> 2-hexadecanoyl-sn-glycerol 3-phosphate [cytosol]. 2-Acyl-sn-glycero-3-phosphatidate (n-C16:0) transporter via facilitated diffusion (periplasm), encoded by WP_019561647.1.
- 2-hexadec-9-enoyl-sn-glycerol 3-phosphate [periplasm] -> 2-hexadec-9-enoyl-sn-glycerol 3-phosphate [cytosol]. 2-Acyl-sn-glycero-3-phosphatidate (n-C16:1) transporter via facilitated diffusion (periplasm), encoded by WP_019561647.1.
- 2-octadecanoyl-sn-glycerol 3-phosphate [periplasm] -> 2-octadecanoyl-sn-glycerol 3-phosphate [cytosol]. 2-Acyl-sn-glycero-3-phosphatidate (n-C18:0) transporter via facilitated diffusion (periplasm), encoded by WP_019561647.1.
- 2-octadec-11-enoyl-sn-glycerol 3-phosphate [periplasm] -> 2-octadec-11-enoyl-sn-glycerol 3-phosphate [cytosol]. 2-Acyl-sn-glycero-3-phosphatidate (n-C18:1) transporter via facilitated diffusion (periplasm), encoded by WP_019561647.1.
- 2-Acyl-sn-glycero-3-phosphoethanolamine (n-C12:0) [periplasm] -> 2-Acyl-sn-glycero-3-phosphoethanolamine (n-C12:0) [cytosol]. 2-Acyl-sn-glycero-3-phosphoethanolamine (n-C12:0) transporter via facilitated diffusion (periplasm), encoded by WP_019561647.1.
- 2-Acyl-sn-glycero-3-phosphoethanolamine (n-C14:0) [periplasm] -> 2-Acyl-sn-glycero-3-phosphoethanolamine (n-C14:0) [cytosol]. 2-Acyl-sn-glycero-3-phosphoethanolamine (n-C14:0) transporter via facilitated diffusion (periplasm), encoded by WP_019561647.1.
- 2-Acyl-sn-glycero-3-phosphoethanolamine (n-C14:1) [periplasm] -> 2-Acyl-sn-glycero-3-phosphoethanolamine (n-C14:1) [cytosol]. 2-Acyl-sn-glycero-3-phosphoethanolamine (n-C14:1) transporter via facilitated diffusion (periplasm), encoded by WP_019561647.1.
- 2-Acyl-sn-glycero-3-phosphoethanolamine (n-C16:0) [periplasm] -> 2-Acyl-sn-glycero-3-phosphoethanolamine (n-C16:0) [cytosol]. 2-Acyl-sn-glycero-3-phosphoethanolamine (n-C16:0) transporter via facilitated diffusion (periplasm), encoded by WP_019561647.1.
- 2-Acyl-sn-glycero-3-phosphoethanolamine (n-C16:1) [periplasm] -> 2-Acyl-sn-glycero-3-phosphoethanolamine (n-C16:1) [cytosol]. 2-Acyl-sn-glycero-3-phosphoethanolamine (n-C16:1) transporter via facilitated diffusion (periplasm), encoded by WP_019561647.1.
- 2-Acyl-sn-glycero-3-phosphoethanolamine (n-C18:0) [periplasm] -> 2-Acyl-sn-glycero-3-phosphoethanolamine (n-C18:0) [cytosol]. 2-Acyl-sn-glycero-3-phosphoethanolamine (n-C18:0) transporter via facilitated diffusion (periplasm), encoded by WP_019561647.1.
- 2-Acyl-sn-glycero-3-phosphoethanolamine (n-C18:1) [periplasm] -> 2-Acyl-sn-glycero-3-phosphoethanolamine (n-C18:1) [cytosol]. 2-Acyl-sn-glycero-3-phosphoethanolamine (n-C18:1) transporter via facilitated diffusion (periplasm), encoded by WP_019561647.1.
- 2-Acyl-sn-glycero-3-phosphoglycerol (n-C12:0) [periplasm] -> 2-Acyl-sn-glycero-3-phosphoglycerol (n-C12:0) [cytosol]. 2-Acyl-sn-glycero-3-phosphoglycerol (n-C12:0) transporter via facilitated diffusion (periplasm), encoded by WP_019561647.1.
- 2-Acyl-sn-glycero-3-phosphoglycerol (n-C14:0) [periplasm] -> 2-Acyl-sn-glycero-3-phosphoglycerol (n-C14:0) [cytosol]. 2-Acyl-sn-glycero-3-phosphoglycerol (n-C14:0) transporter via facilitated diffusion (periplasm), encoded by WP_019561647.1.
- 2-Acyl-sn-glycero-3-phosphoglycerol (n-C14:1) [periplasm] -> 2-Acyl-sn-glycero-3-phosphoglycerol (n-C14:1) [cytosol]. 2-Acyl-sn-glycero-3-phosphoglycerol (n-C14:1) transporter via facilitated diffusion (periplasm), encoded by WP_019561647.1.
- 2-Acyl-sn-glycero-3-phosphoglycerol (n-C16:0) [periplasm] -> 2-Acyl-sn-glycero-3-phosphoglycerol (n-C16:0) [cytosol]. 2-Acyl-sn-glycero-3-phosphoglycerol (n-C16:0) transporter via facilitated diffusion (periplasm), encoded by WP_019561647.1.
- 2-Acyl-sn-glycero-3-phosphoglycerol (n-C16:1) [periplasm] -> 2-Acyl-sn-glycero-3-phosphoglycerol (n-C16:1) [cytosol]. 2-Acyl-sn-glycero-3-phosphoglycerol (n-C16:1) transporter via facilitated diffusion (periplasm), encoded by WP_019561647.1.
- 2-Acyl-sn-glycero-3-phosphoglycerol (n-C18:0) [periplasm] -> 2-Acyl-sn-glycero-3-phosphoglycerol (n-C18:0) [cytosol]. 2-Acyl-sn-glycero-3-phosphoglycerol (n-C18:0) transporter via facilitated diffusion (periplasm), encoded by WP_019561647.1.
- 2-Acyl-sn-glycero-3-phosphoglycerol (n-C18:1) [periplasm] -> 2-Acyl-sn-glycero-3-phosphoglycerol (n-C18:1) [cytosol]. 2-Acyl-sn-glycero-3-phosphoglycerol (n-C18:1) transporter via facilitated diffusion (periplasm), encoded by WP_019561647.1.
- H+ [periplasm] + 2-Dehydro-D-gluconate [periplasm] -> H+ [cytosol] + 2-Dehydro-D-gluconate [cytosol]. 2DHGLCNkt tpp, no gene assigned.
- 3,4-Dihydroxy-trans-cinnamate [periplasm] <-> 3,4-Dihydroxy-trans-cinnamate [cytosol]. DHCINM transport via diffusion   periplasm, no gene assigned.
- H+ [periplasm] + 4-Hydroxyphenylacetate [periplasm] -> H+ [cytosol] + 4-Hydroxyphenylacetate [cytosol]. 4 hydroxyphenylacetate transport in via proton symport periplasm, encoded by WP_019562112.1.
- Acetate [periplasm] + H+ [periplasm] <-> Acetate [cytosol] + H+ [cytosol]. Acetate reversible transport via proton symport (periplasm), encoded by WP_026330237.1.
- Acetate [periplasm] + Sodium [periplasm] <-> Acetate [cytosol] + Sodium [cytosol]. Na+/Acetate symport (periplasm), encoded by WP_026330237.1.
- ATP [cytosol] + H2O [cytosol] + D-Alanyl-D-alanine [periplasm] -> ADP [cytosol] + D-Alanyl-D-alanine [cytosol] + H+ [cytosol] + Phosphate [cytosol]. D-alanyl-D-alanine (DalaDala) transport via ABC system (periplasm), encoded by (WP_019561311.1 and WP_019561312.1 and WP_019561313.1 and WP_019561317.1 and WP_019561655.1) or (WP_019561311.1 and WP_019561312.1 and WP_019561313.1 and WP_019561317.1 and WP_026330353.1) or (WP_019561311.1 and WP_019561312.1 and WP_019561313.1 and WP_019561655.1 and WP_019561659.1).
- Arsenite [cytosol] + Sodium [periplasm] -> Sodium [cytosol] + Arsenite [periplasm]. Arsenite transporter via sodium antiport (periplasm), encoded by WP_019561508.1.
- ATP [cytosol] + H2O [cytosol] + L-Aspartate [periplasm] -> ADP [cytosol] + L-Aspartate [cytosol] + H+ [cytosol] + Phosphate [cytosol]. L-aspartate transport via ABC system (periplasm) (EC 3.6.3.21), encoded by (WP_019560138.1 and WP_019560139.1 and WP_019560140.1 and WP_019560141.1) or (WP_019560484.1 and WP_019560485.1 and WP_019560486.1 and WP_026330107.1).
- H+ [periplasm] + Butanol [periplasm] <-> H+ [cytosol] + Butanol [cytosol]. Butanol transport via proton symport (periplasm), no gene assigned.
- Butyrate (n-C4:0) [periplasm] + H+ [periplasm] <-> Butyrate (n-C4:0) [cytosol] + H+ [cytosol]. Butyrate transport via proton symport, reversible (periplasm), encoded by WP_026330237.1.
- Butyrate (n-C4:0) [periplasm] + Sodium [periplasm] -> Butyrate (n-C4:0) [cytosol] + Sodium [cytosol]. Butyrate transport via sodium symport (periplasm), encoded by WP_026330237.1.
- ATP [cytosol] + H2O [cytosol] + Cys-Gly [periplasm] -> ADP [cytosol] + Cys-Gly [cytosol] + H+ [cytosol] + Phosphate [cytosol]. L-Cysteinylglycine (Cys-Gly) transport via ABC system (periplasm), encoded by (WP_019561311.1 and WP_019561312.1 and WP_019561313.1 and WP_019561317.1 and WP_019561655.1) or (WP_019561311.1 and WP_019561312.1 and WP_019561313.1 and WP_019561317.1 and WP_026330353.1) or (WP_019561311.1 and WP_019561312.1 and WP_019561313.1 and WP_019561655.1 and WP_019561659.1).
- CO2 [periplasm] <-> CO2 [cytosol]. CO2 transporter via diffusion (periplasm), spontaneous (no gene).
- ATP [cytosol] + H2O [cytosol] + Chromate [periplasm] -> ADP [cytosol] + H+ [cytosol] + Phosphate [cytosol] + Chromate [cytosol]. Chromate transport via ABC system (periplasm), encoded by WP_019559924.1 and WP_019560107.1 and WP_019560108.1 and WP_019560109.1.
- L-Cysteine [cytosol] -> L-Cysteine [periplasm]. L-cysteine export via facilitated transport, encoded by WP_019561870.1.
- D-Alanine [periplasm] + H+ [periplasm] -> D-Alanine [cytosol] + H+ [cytosol]. D-alanine transport in via proton symport (periplasm), no gene assigned.
- ATP [cytosol] + CoA [cytosol] + H+ [periplasm] + Isobutyrate [periplasm] -> AMP [cytosol] + H+ [cytosol] + Diphosphate [cytosol] + Isobutyryl-CoA [cytosol]. Fatty-acid--CoA ligase (isobutanoate transport via vectoral Co-A coupling), no gene assigned.
- GTP [cytosol] + H2O [cytosol] + Fe2+ [periplasm] -> Fe2+ [cytosol] + GDP [cytosol] + H+ [cytosol] + Phosphate [cytosol]. Iron (II) transport via ABC system (GTP) (periplasm), encoded by WP_019560866.1.
- GTP [cytosol] + H2O [cytosol] + Fe3+ [periplasm] -> Fe3+ [cytosol] + GDP [cytosol] + H+ [cytosol] + Phosphate [cytosol]. Iron (III) transport via ABC system (GTP) (periplasm), encoded by WP_019560866.1.
- Enterochelin [cytosol] + H+ [periplasm] -> H+ [cytosol] + Enterochelin [periplasm]. Enterochelin transport (secretion), no gene assigned.
- Ferulate [periplasm] <-> Ferulate [cytosol]. Ferulate transport via diffusion   periplasm, no gene assigned.
- ATP [cytosol] + H2O [cytosol] + Sn-Glycero-3-phosphocholine [periplasm] -> ADP [cytosol] + Sn-Glycero-3-phosphocholine [cytosol] + H+ [cytosol] + Phosphate [cytosol]. Sn-glycerol-3-phosphocholine transport via ABC system (periplasm), encoded by WP_019560936.1 and WP_019560937.1 and WP_019560938.1 and WP_019560939.1.
- ATP [cytosol] + H2O [cytosol] + Sn-Glycero-3-phosphoethanolamine [periplasm] -> ADP [cytosol] + Sn-Glycero-3-phosphoethanolamine [cytosol] + H+ [cytosol] + Phosphate [cytosol]. Sn-glycerol-3-phosphoethanolamine transport via ABC system (periplasm), encoded by WP_019560936.1 and WP_019560937.1 and WP_019560938.1 and WP_019560939.1.
- ATP [cytosol] + H2O [cytosol] + Glycerophosphoglycerol [periplasm] -> ADP [cytosol] + Glycerophosphoglycerol [cytosol] + H+ [cytosol] + Phosphate [cytosol]. Sn-glycerol-3-phosphoglycerol transport via ABC system (periplasm), encoded by WP_019560936.1 and WP_019560937.1 and WP_019560938.1 and WP_019560939.1.
- ATP [cytosol] + H2O [cytosol] + Sn-Glycero-3-phospho-1-inositol [periplasm] -> ADP [cytosol] + Sn-Glycero-3-phospho-1-inositol [cytosol] + H+ [cytosol] + Phosphate [cytosol]. Sn-glycerol-3-phosphoethanolamine transport via ABC system (periplasm), encoded by WP_019560936.1 and WP_019560937.1 and WP_019560938.1 and WP_019560939.1.
- ATP [cytosol] + H2O [cytosol] + Glycerophosphoserine [periplasm] -> ADP [cytosol] + Glycerophosphoserine [cytosol] + H+ [cytosol] + Phosphate [cytosol]. Sn-glycerol-3-phosphoserine transport via ABC system (periplasm), encoded by WP_019560936.1 and WP_019560937.1 and WP_019560938.1 and WP_019560939.1.
- D-Galacturonate [periplasm] + H+ [periplasm] <-> D-Galacturonate [cytosol] + H+ [cytosol]. D-galacturonate transport via proton symport, reversible (periplasm), encoded by WP_083932490.1.
- ATP [cytosol] + H2O [cytosol] + D-Glucose [periplasm] -> ADP [cytosol] + D-Glucose [cytosol] + H+ [cytosol] + Phosphate [cytosol]. D-glucose transport via ABC system (periplasm) (EC 3.6.3.17), encoded by WP_019560343.1 and WP_019560344.1 and WP_019560345.1 and WP_019560346.1.
- D-Glucuronate [periplasm] + H+ [periplasm] <-> D-Glucuronate [cytosol] + H+ [cytosol]. D-glucuronate transport via proton symport, reversible (periplasm), encoded by WP_083932490.1.
- ATP [cytosol] + H2O [cytosol] + L-Glutamate [periplasm] -> ADP [cytosol] + L-Glutamate [cytosol] + H+ [cytosol] + Phosphate [cytosol]. L-glutamate transport via ABC system (periplasm) (EC 3.6.3.21), encoded by (WP_019560138.1 and WP_019560139.1 and WP_019560140.1 and WP_019560141.1) or (WP_019560484.1 and WP_019560485.1 and WP_019560486.1 and WP_026330107.1).
- ATP [cytosol] + H2O [cytosol] + Glycerol 2-phosphate [periplasm] -> ADP [cytosol] + Glycerol 2-phosphate [cytosol] + H+ [cytosol] + Phosphate [cytosol]. Sn-Glycerol 2-phosphate transport via ABC system (periplasm), encoded by WP_019560936.1 and WP_019560937.1 and WP_019560938.1 and WP_019560939.1.
- ATP [cytosol] + H2O [cytosol] + Glycerol 3-phosphate [periplasm] -> ADP [cytosol] + Glycerol 3-phosphate [cytosol] + H+ [cytosol] + Phosphate [cytosol]. Sn-Glycerol 3-phosphate transport via ABC system (periplasm) (EC 3.6.3.20), encoded by WP_019560936.1 and WP_019560937.1 and WP_019560938.1 and WP_019560939.1.
- Glycerol [cytosol] <-> Glycerol [periplasm]. Glycerol transport via channel (periplasm), spontaneous (no gene).
- ATP [cytosol] + H2O [cytosol] + Reduced glutathione [periplasm] -> ADP [cytosol] + Reduced glutathione [cytosol] + H+ [cytosol] + Phosphate [cytosol]. Reduced glutathione via ABC system (periplasm), encoded by WP_019561655.1 and WP_019561656.1 and WP_019561659.1 and WP_019561936.1.
- H2O [periplasm] <-> H2O [cytosol]. H2O transport via diffusion (periplasm), spontaneous (no gene).
- ATP [cytosol] + H2O [cytosol] + L-Histidine [periplasm] -> ADP [cytosol] + H+ [cytosol] + L-Histidine [cytosol] + Phosphate [cytosol]. L-histidine transport via ABC system (periplasm) (EC 3.6.3.21), encoded by WP_019560484.1 and WP_019560485.1 and WP_019560486.1 and WP_026330107.1.
- ATP [cytosol] + H2O [cytosol] + L-Isoleucine [periplasm] -> ADP [cytosol] + H+ [cytosol] + L-Isoleucine [cytosol] + Phosphate [cytosol]. L-isoleucine transport via ABC system (periplasm), encoded by (WP_019560484.1 and WP_019560485.1 and WP_019560486.1 and WP_026330107.1) or (WP_019560173.1 and WP_019560380.1 and WP_019561959.1 and WP_019561960.1 and WP_019561961.1) or (WP_019560173.1 and WP_019561959.1 and WP_019561960.1 and WP_019561961.1 and WP_033370852.1) or (WP_019560773.1 and WP_019561960.1 and WP_019561961.1 and WP_033370852.1 and WP_051090193.1) or (WP_019561196.1 and WP_019561489.1 and WP_019561957.1 and WP_019561958.1 and WP_019561959.1) or (WP_019561958.1 and WP_019561959.1 and WP_019561960.1 and WP_019561961.1 and WP_033370852.1).
- ATP [cytosol] + H2O [cytosol] + KDO(2)-lipid IV(A) [cytosol] -> ADP [cytosol] + H+ [cytosol] + Phosphate [cytosol] + KDO(2)-lipid IV(A) [periplasm]. KDO(2)-lipid IV A transport via ABC system (periplasm), encoded by WP_019559185.1 or WP_019559881.1.
- ATP [cytosol] + H2O [cytosol] + L-Leucine [periplasm] -> ADP [cytosol] + H+ [cytosol] + L-Leucine [cytosol] + Phosphate [cytosol]. L-leucine transport via ABC system (periplasm), encoded by (WP_019560484.1 and WP_019560485.1 and WP_019560486.1 and WP_026330107.1) or (WP_019561958.1 and WP_019561959.1 and WP_019561960.1 and WP_019561961.1) or (WP_019560173.1 and WP_019560380.1 and WP_019561959.1 and WP_019561960.1 and WP_019561961.1) or (WP_019560173.1 and WP_019561959.1 and WP_019561960.1 and WP_019561961.1 and WP_033370852.1) or (WP_019560773.1 and WP_019561960.1 and WP_019561961.1 and WP_033370852.1 and WP_051090193.1) or (WP_019561196.1 and WP_019561489.1 and WP_019561957.1 and WP_019561958.1 and WP_019561959.1) or (WP_019561958.1 and WP_019561959.1 and WP_019561960.1 and WP_019561961.1 and WP_033370852.1).
- L-Lysine [cytosol] + H+ [periplasm] -> H+ [cytosol] + L-Lysine [periplasm]. L-lysine transport out via proton antiport (cytoplasm to periplasm), encoded by WP_019561473.1 or WP_026330282.1.
- ATP [cytosol] + H2O [cytosol] + Maltose [periplasm] -> ADP [cytosol] + H+ [cytosol] + Maltose [cytosol] + Phosphate [cytosol]. Maltose transport via ABC system (periplasm) (EC 3.6.3.19), encoded by WP_019559434.1 and WP_019559435.1 and WP_019559436.1 and WP_019559437.1.
- ATP [cytosol] + H2O [cytosol] + Maltohexaose [periplasm] -> ADP [cytosol] + H+ [cytosol] + Maltohexaose [cytosol] + Phosphate [cytosol]. Maltohexaose transport via ABC system (periplasm), encoded by WP_019559434.1 and WP_019559435.1 and WP_019559436.1 and WP_019559437.1.
- ATP [cytosol] + H2O [cytosol] + Maltopentaose [periplasm] -> ADP [cytosol] + H+ [cytosol] + Maltopentaose [cytosol] + Phosphate [cytosol]. Maltopentaose transport via ABC system (periplasm), encoded by WP_019559434.1 and WP_019559435.1 and WP_019559436.1 and WP_019559437.1.
- ATP [cytosol] + H2O [cytosol] + Maltotriose [periplasm] -> ADP [cytosol] + H+ [cytosol] + Maltotriose [cytosol] + Phosphate [cytosol]. Maltotriose transport via ABC system (periplasm) (EC 3.6.3), encoded by WP_019559434.1 and WP_019559435.1 and WP_019559436.1 and WP_019559437.1.
- ATP [cytosol] + H2O [cytosol] + Maltotetraose [periplasm] -> ADP [cytosol] + H+ [cytosol] + Maltotetraose [cytosol] + Phosphate [cytosol]. Maltotetraose transport via ABC system (periplasm) (EC 3.6.3), encoded by WP_019559434.1 and WP_019559435.1 and WP_019559436.1 and WP_019559437.1.
- Methanol [periplasm] <-> Methanol [cytosol]. Methanol reversible transport via diffusion (periplasm), spontaneous (no gene).
- ATP [cytosol] + H2O [cytosol] + L-Methionine [periplasm] -> ADP [cytosol] + H+ [cytosol] + L-Methionine [cytosol] + Phosphate [cytosol]. L-methionine transport via ABC system (periplasm), encoded by WP_019560484.1 and WP_019560485.1 and WP_019560486.1 and WP_026330107.1.
- ATP [cytosol] + H2O [cytosol] + Methanesulfonate [periplasm] -> ADP [cytosol] + H+ [cytosol] + Methanesulfonate [cytosol] + Phosphate [cytosol]. Methanesulfonate transport via ABC system (periplasm), encoded by (WP_019559702.1 and WP_019559703.1 and WP_019561496.1) or (WP_019559703.1 and WP_019561495.1 and WP_019561496.1).
- ATP [cytosol] + H2O [cytosol] + Nitrate [periplasm] -> ADP [cytosol] + H+ [cytosol] + Nitrate [cytosol] + Phosphate [cytosol]. Nitrate transport via ABC system (periplasm) (EC 3.6.3.26), encoded by WP_019560384.1 and WP_026330095.1.
- H+ [periplasm] + Nitrate [periplasm] -> H+ [cytosol] + Nitrate [cytosol]. Nitrate transport in via proton symport (periplasm), encoded by WP_019561179.1.
- Formate [cytosol] + Oxalate [periplasm] <-> Oxalate [cytosol] + Formate [periplasm]. Oxalate:Formate antiporter (periplasm), no gene assigned.
- ATP [cytosol] + H2O [cytosol] + 1,2-didodecanoyl-sn-glycerol 3-phosphate [cytosol] -> ADP [cytosol] + H+ [cytosol] + Phosphate [cytosol] + 1,2-didodecanoyl-sn-glycerol 3-phosphate [periplasm]. Phosphatidate transport via ABC system (n-C12:0, periplasm), encoded by WP_019559185.1 or WP_019559881.1.
- ATP [cytosol] + H2O [cytosol] + 1,2-ditetradecanoyl-sn-glycerol 3-phosphate [cytosol] -> ADP [cytosol] + H+ [cytosol] + Phosphate [cytosol] + 1,2-ditetradecanoyl-sn-glycerol 3-phosphate [periplasm]. Phosphatidate transport via ABC system (n-C14:0, periplasm), encoded by WP_019559185.1 or WP_019559881.1.
- ATP [cytosol] + H2O [cytosol] + 1,2-ditetradec-7-enoyl-sn-glycerol 3-phosphate [cytosol] -> ADP [cytosol] + H+ [cytosol] + Phosphate [cytosol] + 1,2-ditetradec-7-enoyl-sn-glycerol 3-phosphate [periplasm]. Phosphatidate transport via ABC system (n-C14:1, periplasm), encoded by WP_019559185.1 or WP_019559881.1.
- ATP [cytosol] + H2O [cytosol] + 1,2-dihexadecanoyl-sn-glycerol 3-phosphate [cytosol] -> ADP [cytosol] + H+ [cytosol] + Phosphate [cytosol] + 1,2-dihexadecanoyl-sn-glycerol 3-phosphate [periplasm]. Phosphatidate transport via ABC system (n-C16:0, periplasm), encoded by WP_019559185.1 or WP_019559881.1.
- ATP [cytosol] + H2O [cytosol] + 1,2-dihexadec-9-enoyl-sn-glycerol 3-phosphate [cytosol] -> ADP [cytosol] + H+ [cytosol] + Phosphate [cytosol] + 1,2-dihexadec-9-enoyl-sn-glycerol 3-phosphate [periplasm]. Phosphatidate transport via ABC system (n-C16:1, periplasm), encoded by WP_019559185.1 or WP_019559881.1.
- ATP [cytosol] + H2O [cytosol] + 1,2-dioctadecanoyl-sn-glycerol 3-phosphate [cytosol] -> ADP [cytosol] + H+ [cytosol] + Phosphate [cytosol] + 1,2-dioctadecanoyl-sn-glycerol 3-phosphate [periplasm]. Phosphatidate transport via ABC system (n-C18:0, periplasm), encoded by WP_019559185.1 or WP_019559881.1.
- ATP [cytosol] + H2O [cytosol] + 1,2-dioctadec-11-enoyl-sn-glycerol 3-phosphate [cytosol] -> ADP [cytosol] + H+ [cytosol] + Phosphate [cytosol] + 1,2-dioctadec-11-enoyl-sn-glycerol 3-phosphate [periplasm]. Phosphatidate transport via ABC system (n-C18:1, periplasm), encoded by WP_019559185.1 or WP_019559881.1.
- ATP [cytosol] + H2O [cytosol] + Phosphatidylethanolamine (didodecanoyl, n-C12:0) [cytosol] -> ADP [cytosol] + H+ [cytosol] + Phosphate [cytosol] + Phosphatidylethanolamine (didodecanoyl, n-C12:0) [periplasm]. Phosphatidylethanolamine transport via ABC system (n-C12:0, periplasm), encoded by WP_019559185.1 or WP_019559881.1.
- ATP [cytosol] + H2O [cytosol] + Phosphatidylethanolamine (ditetradecanoyl, n-C14:0) [cytosol] -> ADP [cytosol] + H+ [cytosol] + Phosphate [cytosol] + Phosphatidylethanolamine (ditetradecanoyl, n-C14:0) [periplasm]. Phosphatidylethanolamine transport via ABC system (n-C14:0, periplasm), encoded by WP_019559185.1 or WP_019559881.1.
- ATP [cytosol] + H2O [cytosol] + Phosphatidylethanolamine (ditetradec-7-enoyl, n-C14:1) [cytosol] -> ADP [cytosol] + H+ [cytosol] + Phosphate [cytosol] + Phosphatidylethanolamine (ditetradec-7-enoyl, n-C14:1) [periplasm]. Phosphatidylethanolamine transport via ABC system (n-C14:1, periplasm), encoded by WP_019559185.1 or WP_019559881.1.
- ATP [cytosol] + H2O [cytosol] + Phosphatidylethanolamine (dihexadecanoyl, n-C16:0) [cytosol] -> ADP [cytosol] + H+ [cytosol] + Phosphate [cytosol] + Phosphatidylethanolamine (dihexadecanoyl, n-C16:0) [periplasm]. Phosphatidylethanolamine transport via ABC system (n-C16:0, periplasm), encoded by WP_019559185.1 or WP_019559881.1.
- ATP [cytosol] + H2O [cytosol] + Phosphatidylethanolamine (dihexadec-9enoyl, n-C16:1) [cytosol] -> ADP [cytosol] + H+ [cytosol] + Phosphate [cytosol] + Phosphatidylethanolamine (dihexadec-9enoyl, n-C16:1) [periplasm]. Phosphatidylethanolamine transport via ABC system (n-C16:1, periplasm), encoded by WP_019559185.1 or WP_019559881.1.
- ATP [cytosol] + H2O [cytosol] + Phosphatidylethanolamine (dioctadecanoyl, n-C18:0) [cytosol] -> ADP [cytosol] + H+ [cytosol] + Phosphate [cytosol] + Phosphatidylethanolamine (dioctadecanoyl, n-C18:0) [periplasm]. Phosphatidylethanolamine transport via ABC system (n-C18:0, periplasm), encoded by WP_019559185.1 or WP_019559881.1.
- ATP [cytosol] + H2O [cytosol] + Phosphatidylethanolamine (dioctadec-11-enoyl, n-C18:1) [cytosol] -> ADP [cytosol] + H+ [cytosol] + Phosphate [cytosol] + Phosphatidylethanolamine (dioctadec-11-enoyl, n-C18:1) [periplasm]. Phosphatidylethanolamine transport via ABC system (n-C18:1, periplasm), encoded by WP_019559185.1 or WP_019559881.1.
- ATP [cytosol] + H2O [cytosol] + Phosphatidylglycerol (didodecanoyl, n-C12:0) [cytosol] -> ADP [cytosol] + H+ [cytosol] + Phosphate [cytosol] + Phosphatidylglycerol (didodecanoyl, n-C12:0) [periplasm]. Phosphatidylglycerol transport via ABC system (n-C12:0, periplasm), encoded by WP_019559185.1 or WP_019559881.1.
- ATP [cytosol] + H2O [cytosol] + Phosphatidylglycerol (ditetradecanoyl, n-C14:0) [cytosol] -> ADP [cytosol] + H+ [cytosol] + Phosphate [cytosol] + Phosphatidylglycerol (ditetradecanoyl, n-C14:0) [periplasm]. Phosphatidylglycerol transport via ABC system (n-C14:0, periplasm), encoded by WP_019559185.1 or WP_019559881.1.
- ATP [cytosol] + H2O [cytosol] + Phosphatidylglycerol (ditetradec-7-enoyl, n-C14:1) [cytosol] -> ADP [cytosol] + H+ [cytosol] + Phosphate [cytosol] + Phosphatidylglycerol (ditetradec-7-enoyl, n-C14:1) [periplasm]. Phosphatidylglycerol transport via ABC system (n-C14:1, periplasm), encoded by WP_019559185.1 or WP_019559881.1.
- ATP [cytosol] + H2O [cytosol] + Phosphatidylglycerol (dihexadecanoyl, n-C16:0) [cytosol] -> ADP [cytosol] + H+ [cytosol] + Phosphate [cytosol] + Phosphatidylglycerol (dihexadecanoyl, n-C16:0) [periplasm]. Phosphatidylglycerol transport via ABC system (n-C16:0, periplasm), encoded by WP_019559185.1 or WP_019559881.1.
- ATP [cytosol] + H2O [cytosol] + Phosphatidylglycerol (dihexadec-9-enoyl, n-C16:1) [cytosol] -> ADP [cytosol] + H+ [cytosol] + Phosphate [cytosol] + Phosphatidylglycerol (dihexadec-9-enoyl, n-C16:1) [periplasm]. Phosphatidylglycerol transport via ABC system (n-C16:1, periplasm), encoded by WP_019559185.1 or WP_019559881.1.
- ATP [cytosol] + H2O [cytosol] + Phosphatidylglycerol (dioctadecanoyl, n-C18:0) [cytosol] -> ADP [cytosol] + H+ [cytosol] + Phosphate [cytosol] + Phosphatidylglycerol (dioctadecanoyl, n-C18:0) [periplasm]. Phosphatidylglycerol transport via ABC system (n-C18:0, periplasm), encoded by WP_019559185.1 or WP_019559881.1.
- ATP [cytosol] + H2O [cytosol] + Phosphatidylglycerol (dioctadec-11-enoyl, n-C18:1) [cytosol] -> ADP [cytosol] + H+ [cytosol] + Phosphate [cytosol] + Phosphatidylglycerol (dioctadec-11-enoyl, n-C18:1) [periplasm]. Phosphatidylglycerol transport via ABC system (n-C18:1, periplasm), encoded by WP_019559185.1 or WP_019559881.1.
- ATP [cytosol] + H2O [cytosol] + Phosphatidylglycerophosphate (didodecanoyl, n-C12:0) [cytosol] -> ADP [cytosol] + H+ [cytosol] + Phosphate [cytosol] + Phosphatidylglycerophosphate (didodecanoyl, n-C12:0) [periplasm]. Phosphatidylglycerophosphate transport via ABC system (n-C12:0, periplasm), encoded by WP_019559185.1 or WP_019559881.1.
- ATP [cytosol] + H2O [cytosol] + Phosphatidylglycerophosphate (ditetradecanoyl, n-C14:0) [cytosol] -> ADP [cytosol] + H+ [cytosol] + Phosphate [cytosol] + Phosphatidylglycerophosphate (ditetradecanoyl, n-C14:0) [periplasm]. Phosphatidylglycerophosphate transport via ABC system (n-C14:0, periplasm), encoded by WP_019559185.1 or WP_019559881.1.
- ATP [cytosol] + H2O [cytosol] + Phosphatidylglycerophosphate (ditetradec-7-enoyl, n-C14:1) [cytosol] -> ADP [cytosol] + H+ [cytosol] + Phosphate [cytosol] + Phosphatidylglycerophosphate (ditetradec-7-enoyl, n-C14:1) [periplasm]. Phosphatidylglycerophosphate transport via ABC system (n-C14:1, periplasm), encoded by WP_019559185.1 or WP_019559881.1.
- ATP [cytosol] + H2O [cytosol] + Phosphatidylglycerophosphate (dihexadecanoyl, n-C16:0) [cytosol] -> ADP [cytosol] + H+ [cytosol] + Phosphate [cytosol] + Phosphatidylglycerophosphate (dihexadecanoyl, n-C16:0) [periplasm]. Phosphatidylglycerophosphate transport via ABC system (n-C16:0, periplasm), encoded by WP_019559185.1 or WP_019559881.1.
- ATP [cytosol] + H2O [cytosol] + Phosphatidylglycerophosphate (dihexadec-9-enoyl, n-C16:1) [cytosol] -> ADP [cytosol] + H+ [cytosol] + Phosphate [cytosol] + Phosphatidylglycerophosphate (dihexadec-9-enoyl, n-C16:1) [periplasm]. Phosphatidylglycerophosphate transport via ABC system (n-C16:1, periplasm), encoded by WP_019559185.1 or WP_019559881.1.
- ATP [cytosol] + H2O [cytosol] + Phosphatidylglycerophosphate (dioctadecanoyl, n-C18:0) [cytosol] -> ADP [cytosol] + H+ [cytosol] + Phosphate [cytosol] + Phosphatidylglycerophosphate (dioctadecanoyl, n-C18:0) [periplasm]. Phosphatidylglycerophosphate transport via ABC system (n-C18:0, periplasm), encoded by WP_019559185.1 or WP_019559881.1.
- ATP [cytosol] + H2O [cytosol] + Phosphatidylglycerophosphate (dioctadec-11-enoyl, n-C18:1) [cytosol] -> ADP [cytosol] + H+ [cytosol] + Phosphate [cytosol] + Phosphatidylglycerophosphate (dioctadec-11-enoyl, n-C18:1) [periplasm]. Phosphatidylglycerophosphate transport via ABC system (n-C18:1, periplasm), encoded by WP_019559185.1 or WP_019559881.1.
- H2O [cytosol] + Diphosphate [cytosol] -> 2 Phosphate [cytosol] + H+ [periplasm]. Inorganic diphosphatase (one proton translocation) (periplasm) (EC 3.6.1.1), encoded by WP_019559645.1.
- H+ [periplasm] + Propionate (n-C3:0) [periplasm] -> H+ [cytosol] + Propionate (n-C3:0) [cytosol]. H+/Propionate symporter (periplasm), encoded by WP_026330237.1.
- Sodium [periplasm] + Propionate (n-C3:0) [periplasm] -> Sodium [cytosol] + Propionate (n-C3:0) [cytosol]. Na+/Propionate symporter (periplasm), encoded by WP_019560897.1 or WP_026330237.1.
- ATP [cytosol] + H2O [cytosol] + L-Proline [periplasm] -> ADP [cytosol] + H+ [cytosol] + Phosphate [cytosol] + L-Proline [cytosol]. L-proline transport via ABC system (periplasm), encoded by WP_019560484.1 and WP_019560485.1 and WP_019560486.1 and WP_026330107.1.
- H+ [periplasm] + L-Proline [periplasm] <-> H+ [cytosol] + L-Proline [cytosol]. L-proline reversible transport via proton symport (periplasm), no gene assigned.
- ATP [cytosol] + H2O [cytosol] + L-Prolinylglycine [periplasm] -> ADP [cytosol] + H+ [cytosol] + Phosphate [cytosol] + L-Prolinylglycine [cytosol]. L-Prolinylglycine (Pro-Gly) transport via ABC system (periplasm), encoded by (WP_019561311.1 and WP_019561312.1 and WP_019561313.1 and WP_019561317.1 and WP_019561655.1) or (WP_019561311.1 and WP_019561312.1 and WP_019561313.1 and WP_019561317.1 and WP_026330353.1) or (WP_019561311.1 and WP_019561312.1 and WP_019561313.1 and WP_019561655.1 and WP_019561659.1).
- Sodium [periplasm] + L-Proline [periplasm] -> Sodium [cytosol] + L-Proline [cytosol]. Na+/Proline-L symporter (periplasm), encoded by WP_019560897.1.
- H+ [periplasm] + Pyruvate [periplasm] <-> H+ [cytosol] + Pyruvate [cytosol]. Pyruvate reversible transport via proton symport (periplasm), encoded by WP_026330237.1.
- Sodium [periplasm] + Pyruvate [periplasm] -> Sodium [cytosol] + Pyruvate [cytosol]. Pyruvate transport via sodium symport, encoded by WP_026330237.1.
- ATP [cytosol] + H2O [cytosol] + Sulfite [periplasm] -> ADP [cytosol] + H+ [cytosol] + Phosphate [cytosol] + Sulfite [cytosol]. Sulfite transport via ABC system (periplasm), encoded by WP_019559924.1 and WP_019560107.1 and WP_019560108.1 and WP_019560109.1.
- Spermidine [cytosol] + H+ [periplasm] -> H+ [cytosol] + Spermidine [periplasm]. Spermidine transport out via proton antiport (periplasm), encoded by WP_019560663.1.
- Trans 4 Hydroxycinnamate [periplasm] <-> Trans 4 Hydroxycinnamate [cytosol]. T4HCINNM transport via diffusion  periplasm, no gene assigned.
- D-tartrate [periplasm] <-> D-tartrate [cytosol]. D Tartrate facilitated transport periplasm, no gene assigned.
- ATP [cytosol] + H2O [cytosol] + Taurine [periplasm] -> ADP [cytosol] + H+ [cytosol] + Phosphate [cytosol] + Taurine [cytosol]. Taurine transport via ABC system (periplasm) (EC 3.6.3.36), encoded by (WP_019559701.1 and WP_019559702.1 and WP_019559703.1) or (WP_019559703.1 and WP_019561495.1 and WP_019561496.1).
- ATP [cytosol] + H2O [cytosol] + L-Threonine [periplasm] -> ADP [cytosol] + H+ [cytosol] + Phosphate [cytosol] + L-Threonine [cytosol]. L-threonine transport via ABC system (periplasm), encoded by (WP_019560173.1 and WP_019560380.1 and WP_019561959.1 and WP_019561960.1 and WP_019561961.1) or (WP_019560173.1 and WP_019561959.1 and WP_019561960.1 and WP_019561961.1 and WP_033370852.1) or (WP_019561958.1 and WP_019561959.1 and WP_019561960.1 and WP_019561961.1 and WP_033370852.1).
- H+ [periplasm] + L-Tyrosine [periplasm] <-> H+ [cytosol] + L-Tyrosine [cytosol]. L-tyrosine reversible transport via proton symport (periplasm), encoded by WP_019560623.1.
- H+ [periplasm] + Uracil [periplasm] -> H+ [cytosol] + Uracil [cytosol]. Uracil transport in via proton symport (periplasm), encoded by WP_019562211.1.
- ATP [cytosol] + H2O [cytosol] + L-Valine [periplasm] -> ADP [cytosol] + H+ [cytosol] + Phosphate [cytosol] + L-Valine [cytosol]. L-valine transport via ABC system (periplasm), encoded by (WP_019560484.1 and WP_019560485.1 and WP_019560486.1 and WP_026330107.1) or (WP_019560173.1 and WP_019560380.1 and WP_019561959.1 and WP_019561960.1 and WP_019561961.1) or (WP_019560173.1 and WP_019561959.1 and WP_019561960.1 and WP_019561961.1 and WP_033370852.1) or (WP_019560773.1 and WP_019561960.1 and WP_019561961.1 and WP_033370852.1 and WP_051090193.1) or (WP_019561196.1 and WP_019561489.1 and WP_019561957.1 and WP_019561958.1 and WP_019561959.1) or (WP_019561958.1 and WP_019561959.1 and WP_019561960.1 and WP_019561961.1 and WP_033370852.1).
- L-Arabinose [periplasm] + H+ [periplasm] <-> L-Arabinose [cytosol] + H+ [cytosol]. L-arabinose transport via proton symport (periplasm), no gene assigned.
- L-Arabinose [cytosol] + H+ [periplasm] -> H+ [cytosol] + L-Arabinose [periplasm]. L-arabinose transport via proton antiport (periplasm), encoded by WP_019560727.1.
- ATP [cytosol] + H2O [cytosol] + L-Arginine [periplasm] -> ADP [cytosol] + L-Arginine [cytosol] + H+ [cytosol] + Phosphate [cytosol]. L-arginine transport via ABC system (periplasm) (EC 3.6.3.21), encoded by WP_019560484.1 and WP_019560485.1 and WP_019560486.1 and WP_026330107.1.
- L-Arginine [cytosol] + H+ [periplasm] -> H+ [cytosol] + L-Arginine [periplasm]. L-arginine transport out via proton antiport (cytoplasm to periplasm), encoded by WP_019561473.1.
- H+ [periplasm] + Arsenate [periplasm] <-> Arsenate [cytosol] + H+ [cytosol]. Arsenate reversible transport via symport (periplasm), no gene assigned.
- Arsenate [cytosol] + Sodium [periplasm] -> Sodium [cytosol] + Arsenate [periplasm]. Arsenate transporter via sodium antiport (periplasm), encoded by WP_019561508.1.
- H+ [periplasm] + D Arabinose [periplasm] -> H+ [cytosol] + D Arabinose [cytosol]. D-arabinose transport via proton symport (periplasm), no gene assigned.
- H+ [periplasm] + D Arabinose [cytosol] -> H+ [cytosol] + D Arabinose [periplasm]. D-arabinose transport via proton antiport (periplasm), encoded by WP_019560727.1.
- H+ [cytosol] + Indole [cytosol] -> H+ [periplasm] + Indole [periplasm]. Indole transport via proton symport, irreversible (periplasm), encoded by WP_019561526.1 or (WP_019561526.1 and WP_019561527.1) or (WP_019559275.1 and WP_019561526.1 and WP_019561527.1).
- H+ [periplasm] + Indole [periplasm] <-> H+ [cytosol] + Indole [cytosol]. Indole transport via proton symport, reversible (periplasm), no gene assigned.
- Lactose [cytosol] + H+ [periplasm] -> H+ [cytosol] + Lactose [periplasm]. Lactose transport via proton aniport (periplasm), encoded by WP_019560727.1.
- H+ [periplasm] + Lactose [periplasm] <-> H+ [cytosol] + Lactose [cytosol]. Lactose transport via proton symport (periplasm), no gene assigned.
- H+ [periplasm] + Melibiose [periplasm] -> H+ [cytosol] + Melibiose [cytosol]. Melibiose transport in via symport (periplasm), no gene assigned.
- Melibiose [cytosol] + H+ [periplasm] -> H+ [cytosol] + Melibiose [periplasm]. Melibiose transport in via antiport (periplasm), encoded by WP_019560727.1.

Genes: WP_019559434.1, WP_019559435.1, WP_019559436.1, WP_019559437.1, WP_019561647.1, WP_019562112.1, WP_026330237.1, WP_019561311.1, WP_019561312.1, WP_019561313.1, WP_019561317.1, WP_019561655.1, WP_026330353.1, WP_019561659.1, WP_019560727.1, WP_019560484.1, WP_019560485.1, WP_019560486.1, WP_026330107.1, WP_019561473.1, WP_019561508.1, WP_019560138.1, WP_019560139.1, WP_019560140.1, WP_019560141.1, WP_019559924.1, WP_019560107.1, WP_019560108.1, WP_019560109.1, WP_019561870.1, WP_019560866.1, WP_019560936.1, WP_019560937.1, WP_019560938.1, WP_019560939.1, WP_083932490.1, WP_019560343.1, WP_019560344.1, WP_019560345.1, WP_019560346.1, WP_019561656.1, WP_019561936.1, WP_019560173.1, WP_019560380.1, WP_019561959.1, WP_019561960.1, WP_019561961.1, WP_033370852.1, WP_019560773.1, WP_051090193.1, WP_019561196.1, WP_019561489.1, WP_019561957.1, WP_019561958.1, WP_019561526.1, WP_019561527.1, WP_019559275.1, WP_019559185.1, WP_019559881.1, WP_026330282.1, WP_019559702.1, WP_019559703.1, WP_019561496.1, WP_019561495.1, WP_019560384.1, WP_026330095.1, WP_019561179.1, WP_019559645.1, WP_019560897.1, WP_019560663.1, WP_019559701.1, WP_019560623.1, WP_019562211.1